A KEGG organism pathway
Organism: Fulmarus glacialis (Northern fulmar) (Eukaryotes > Animals > Birds > other Neoaves)
The steps and any description are KEGG's general ones. This genome's genes are matched to them by orthology.

## Interactions and regulation (reference wiring, genes placed by orthology)
  Key: -> activation, -| inhibition, => induced expression, =| repressed expression, --- binding, -+- dissociation, ..> indirect effect, -/- lost interaction, ... state change.
  ADCY7/ADCY9 is linked to 104071103 [PKA] via 3',5'-Cyclic AMP
  104071103 [PKA] -> ATF4 (phosphorylation)
  GNRH1 -> 104081870 [GNRHR]
  104081870 [GNRHR] -> GNA11
  GNA11 -> PLCB1/PLCB2/PLCB4
  PLCB1/PLCB2/PLCB4 is linked to ITPR1/ITPR3 via D-myo-Inositol 1,4,5-trisphosphate
  PLCB1/PLCB2/PLCB4 is linked to PRKCD/104075855 [PRKCA] via Diacylglycerol
  ITPR1/ITPR3 is linked to CALML4 group (CALML4, 104070762 [CALM], 104072075 [CALM], 104077660 [CALM]) via Calcium cation
  CALML4 group -> CAMK2D/104078326 [CAMK2]/104083485 [CAMK2]
  PRKCD/104075855 [PRKCA] ..> MAP3K1 group (MAP3K1, MAP3K2, MAP3K3, 104077842 [MAP3K3]); PLA2G4F group (PLA2G4F, 104070557 [PLA2G4], 104074814 [PLA2G4], 104080318 [PLA2G4], 104080320 [PLA2G4], 104080418 [PLA2G4], 104083875 [PLA2G4], 104083876 [PLA2G4], 104083877 [PLA2G4]); PLD1
  PRKCD/104075855 [PRKCA] -> RAF1 (phosphorylation)
  MAP3K1 group -> MAP2K3/MAP2K6 (phosphorylation)
  MAP2K3/MAP2K6 -> MAPK14 group (MAPK14, MAPK13, 104069378 [P38], 104071309 [P38]) (phosphorylation)
  RAF1 -> MAP2K1/MAP2K2 (phosphorylation)
  MAP2K1/MAP2K2 -> 104077072 [ERK] (phosphorylation)
  104077072 [ERK] -> 104077658 [EGR1] (phosphorylation)
  MMP2 -> HBEGF
  HBEGF -> EGFR
  EGFR -> GRB2
  GRB2 -> SOS1/SOS2
  SOS1/SOS2 -> NRAS/104073353 [HRAS]/104071114 [KRAS]
  NRAS/104073353 [HRAS]/104071114 [KRAS] -> RAF1
  CDC42 ..> MAP3K1
  MAP3K1 -> MAP2K4 (phosphorylation)
  MAP2K4 -> MAPK8/MAPK9 (phosphorylation)
  MAPK8/MAPK9 -> JUN (phosphorylation)

## Genes
  GNRH1 (104081583): progonadoliberin-1 [K05252]
  104081870: gonadotropin-releasing hormone II receptor-like [K04280]
  ADCY7 (104077549): adenylate cyclase type 7 [K08047; EC 4.6.1.1]
  ADCY9 (104073483): adenylate cyclase type 9 [K08049; EC 4.6.1.1]
  104071103: cAMP-dependent protein kinase catalytic subunit beta [K04345; EC 2.7.11.11]
  ATF4 (104081561): cyclic AMP-dependent transcription factor ATF-4 [K04374]
  GNA11 (104071101): guanine nucleotide-binding protein subunit alpha-11 isoform X1 [K04635]
  PLCB1 (104076458): 1-phosphatidylinositol 4,5-bisphosphate phosphodiesterase beta-1 [K05858; EC 3.1.4.11]
  PLCB2 (104082028): 1-phosphatidylinositol 4,5-bisphosphate phosphodiesterase beta-2 [K05858; EC 3.1.4.11]
  PLCB4 (104083314): 1-phosphatidylinositol 4,5-bisphosphate phosphodiesterase beta-4 isoform X1 [K05858; EC 3.1.4.11]
  ITPR1 (104077337): inositol 1,4,5-trisphosphate receptor type 1 [K04958]
  ITPR3 (104076543): inositol 1,4,5-trisphosphate receptor type 3 [K04960]
  104070762: calmodulin-alpha-like [K02183]
  104072075: calmodulin [K02183]
  104077660: calmodulin [K02183]
  CALML4 (104079147): calmodulin-like protein 4 [K02183]
  CAMK2D (104074493): calcium/calmodulin-dependent protein kinase type II subunit delta [K04515; EC 2.7.11.17]
  104078326: calcium/calmodulin-dependent protein kinase type II subunit alpha [K04515; EC 2.7.11.17]
  104083485: calcium/calmodulin-dependent protein kinase type II subunit gamma-like [K04515; EC 2.7.11.17]
  104075855: protein kinase C alpha type [K02677; EC 2.7.11.13]
  PRKCD (104083293): protein kinase C delta type isoform X1 [K06068; EC 2.7.11.13]
  104072796: voltage-dependent L-type calcium channel subunit alpha-1C [K04850]
  104074873: voltage-dependent L-type calcium channel subunit alpha-1D [K04851]
  CACNA1S (104071045): voltage-dependent L-type calcium channel subunit alpha-1S [K04857]
  MAP3K1 (104070375): mitogen-activated protein kinase kinase kinase 1 [K04416; EC 2.7.11.25]
  MAP3K2 (104071445): mitogen-activated protein kinase kinase kinase 2 [K04420; EC 2.7.11.25]
  MAP3K3 (104076924): mitogen-activated protein kinase kinase kinase 3 isoform X1 [K04421; EC 2.7.11.25]
  104077842: mitogen-activated protein kinase kinase kinase 3-like [K04421; EC 2.7.11.25]
  MAP2K3 (104081195): dual specificity mitogen-activated protein kinase kinase 3 [K04432; EC 2.7.12.2]
  MAP2K6 (104078859): dual specificity mitogen-activated protein kinase kinase 6 [K04433; EC 2.7.12.2]
  104069378: mitogen-activated protein kinase 12-like [K04441; EC 2.7.11.24]
  MAPK14 (104071175): mitogen-activated protein kinase 14 [K04441; EC 2.7.11.24]
  104071309: mitogen-activated protein kinase 11-like [K04441; EC 2.7.11.24]
  MAPK13 (104082925): mitogen-activated protein kinase 13 [K04441; EC 2.7.11.24]
  104070557: cytosolic phospholipase A2 epsilon-like [K16342; EC 3.1.1.4]
  104074814: cytosolic phospholipase A2 beta-like [K16342; EC 3.1.1.4]
  PLA2G4F (104075116): cytosolic phospholipase A2 zeta isoform X1 [K16342; EC 3.1.1.4]
  104080318: cytosolic phospholipase A2 epsilon-like [K16342; EC 3.1.1.4]
  104080320: cytosolic phospholipase A2 epsilon-like [K16342; EC 3.1.1.4]
  104080418: cytosolic phospholipase A2-like [K16342; EC 3.1.1.4]
  104083875: cytosolic phospholipase A2 epsilon-like [K16342; EC 3.1.1.4]
  104083876: cytosolic phospholipase A2 epsilon-like [K16342; EC 3.1.1.4]
  104083877: cytosolic phospholipase A2 epsilon-like [K16342; EC 3.1.1.4]
  PLD1 (104077558): phospholipase D1 [K01115; EC 3.1.4.4]
  CDC42 (104076721): cell division control protein 42 homolog isoform X1 [K04393]
  MAP2K4 (104084021): dual specificity mitogen-activated protein kinase kinase 4 [K04430; EC 2.7.12.2]
  MAPK8 (104075665): mitogen-activated protein kinase 8 [K04440; EC 2.7.11.24]
  MAPK9 (104080968): mitogen-activated protein kinase 9 isoform X1 [K04440; EC 2.7.11.24]
  JUN (104072374): transcription factor AP-1 [K04448]
  CGA (104072080): glycoprotein hormones alpha chain [K08522]
  FSHB (104077469): follitropin subunit beta [K05250]
  MMP2 (104082041): 72 kDa type IV collagenase isoform X1 [K01398; EC 3.4.24.24]
  HBEGF (104076313): proheparin-binding EGF-like growth factor [K08523]
  EGFR (104079920): epidermal growth factor receptor [K04361; EC 2.7.10.1]
  GRB2 (104075607): growth factor receptor-bound protein 2 isoform X1 [K04364]
  SOS1 (104073255): son of sevenless homolog 1 [K03099]
  SOS2 (104074227): LOW QUALITY PROTEIN: son of sevenless homolog 2 [K03099]
  104073353: GTPase HRas [K02833]
  104071114: GTPase KRas [K07827]
  NRAS (104071347): GTPase NRas [K07828]
  RAF1 (104082216): RAF proto-oncogene serine/threonine-protein kinase isoform X1 [K04366; EC 2.7.11.1]
  MAP2K1 (104081857): dual specificity mitogen-activated protein kinase kinase 1 [K04368; EC 2.7.12.2]
  MAP2K2 (104074202): dual specificity mitogen-activated protein kinase kinase 2 [K04369; EC 2.7.12.2]
  104077072: mitogen-activated protein kinase 1 [K04371; EC 2.7.11.24]
  104077658: LOW QUALITY PROTEIN: early growth response protein 1-B-like [K09203]

The pathway described above: GnRH signaling pathway - Fulmarus glacialis (Northern fulmar)
KEGG pathway fga04912
Class: Organismal Systems > Endocrine system

Gonadotropin-releasing hormone (GnRH) secretion from the hypothalamus acts upon its receptor in the anterior pituitary to regulate the production and release of the gonadotropins, LH and FSH. The GnRHR is coupled to Gq/11 proteins to activate phospholipase C which transmits its signal to diacylglycerol (DAG) and inositol 1,4,5-trisphosphate (IP3). DAG activates the intracellular protein kinase C (PKC) pathway and IP3 stimulates release of intracellular calcium. In addition to the classical Gq/11, coupling of Gs is occasionally observed in a cell-specific fashion. Signaling downstream of protein kinase C (PKC) leads to transactivation of the epidermal growth factor (EGF) receptor and activation of mitogen-activated protein kinases (MAPKs), including extracellular-signal-regulated kinase (ERK), Jun N-terminal kinase (JNK) and p38 MAPK. Active MAPKs translocate to the nucleus, resulting in activation of transcription factors and rapid induction of early genes.
